# Purine metabolism - Xylanimonas protaetiae
KEGG pathway xya00230
Organism: Xylanimonas protaetiae (Prokaryotes > Bacteria > Actinomycetota > Xylanimonas)
Genes are placed on KEGG's reference pathway by orthology. The organism may not use every step.
Class: Metabolism > Nucleotide metabolism

[Guanine ribonucleotide biosynthesis, IMP => GDP,GTP (module M00050, complete in this genome)]
(1) IMP => Xanthosine 5'-phosphate. IMP + NAD+ + H2O <=> Xanthosine 5'-phosphate + NADH + H+ (R01130, EC 1.1.1.205). Catalysed by IMP dehydrogenase: guaB (ET471_08905), ET471_08915.
(2) Xanthosine 5'-phosphate => GMP. ATP + Xanthosine 5'-phosphate + Ammonia <=> AMP + Diphosphate + GMP (R01230, EC 6.3.5.2). Catalysed by GMP synthase (glutamine-hydrolysing): ET471_04955, guaA (ET471_09000). Alternatively: ATP + Xanthosine 5'-phosphate + L-Glutamine + H2O <=> AMP + Diphosphate + GMP + L-Glutamate (R01231, EC 6.3.5.2). Catalysed by GMP synthase (glutamine-hydrolysing): ET471_04955, guaA.
(3) GMP <=> GDP. ATP + GMP <=> ADP + GDP (R00332, EC 2.7.4.8). Catalysed by guanylate kinase: ET471_14420.
(4) GDP <=> GTP. ATP + GDP <=> ADP + GTP (R00330, EC 2.7.4.6). Catalysed by nucleoside-diphosphate kinase: ET471_11255.

[Adenine ribonucleotide biosynthesis, IMP => ADP,ATP (module M00049, complete in this genome)]
(1) IMP => N6-(1,2-Dicarboxyethyl)-AMP. GTP + IMP + L-Aspartate <=> GDP + Orthophosphate + N6-(1,2-Dicarboxyethyl)-AMP (R01135, EC 6.3.4.4). Catalysed by adenylosuccinate synthase: ET471_04105.
(2) N6-(1,2-Dicarboxyethyl)-AMP => AMP. N6-(1,2-Dicarboxyethyl)-AMP <=> Fumarate + AMP (R01083, EC 4.3.2.2). Catalysed by adenylosuccinate lyase: ET471_04440.
(3) AMP <=> ADP. ATP + AMP <=> 2 ADP (R00127, EC 2.7.4.3). Catalysed by adenylate kinase: ET471_08675.
(4) ADP <=> ATP. ATP + NDP <=> ADP + Nucleoside triphosphate (R00331, EC 2.7.4.6). Catalysed by nucleoside-diphosphate kinase: ET471_11255.

[Deoxyribonucleotide biosynthesis, ADP/GDP/CDP/UDP => dATP/dGTP/dCTP/dUTP (module M00053, complete in this genome)]
(1) ADP => dADP. dADP + Thioredoxin disulfide + H2O <=> Thioredoxin + ADP (R02017, EC 1.17.4.1). Catalysed by ribonucleoside-diphosphate reductase alpha chain: nrdE (ET471_01030); ribonucleoside-diphosphate reductase beta chain: nrdF (ET471_01025).
(2) dADP <=> dATP. ATP + dADP <=> ADP + dATP (R01137, EC 2.7.4.6). Catalysed by nucleoside-diphosphate kinase: ET471_11255.
(3) New starting compound: GDP => dGDP. dGDP + Thioredoxin disulfide + H2O <=> GDP + Thioredoxin (R02019, EC 1.17.4.1). Catalysed by ribonucleoside-diphosphate reductase alpha chain: nrdE; ribonucleoside-diphosphate reductase beta chain: nrdF.
(4) dGDP <=> dGTP. ATP + dGDP <=> ADP + dGTP (R01857, EC 2.7.4.6). Catalysed by nucleoside-diphosphate kinase: ET471_11255.
(5) New starting compound: CDP => dCDP. dCDP + Thioredoxin disulfide + H2O <=> Thioredoxin + CDP (R02024, EC 1.17.4.1). Catalysed by ribonucleoside-diphosphate reductase alpha chain: nrdE; ribonucleoside-diphosphate reductase beta chain: nrdF.
(6) dCDP => dCTP. ATP + dCDP <=> ADP + dCTP (R02326, EC 2.7.4.6). Catalysed by nucleoside-diphosphate kinase: ET471_11255.
(7) New starting compound: UDP => dUDP. dUDP + Thioredoxin disulfide + H2O <=> Thioredoxin + UDP (R02018, EC 1.17.4.1). Catalysed by ribonucleoside-diphosphate reductase alpha chain: nrdE; ribonucleoside-diphosphate reductase beta chain: nrdF.
(8) dUDP => dUTP. ATP + dUDP <=> ADP + dUTP (R02331, EC 2.7.4.6). Catalysed by nucleoside-diphosphate kinase: ET471_11255.

[De novo purine biosynthesis, PRPP + glutamine => IMP (module M00048, partly present)]
(1) 5-Phospho-alpha-D-ribose 1-diphosphate + L-Glutamine => 5-Phosphoribosylamine. 5-Phosphoribosylamine + Diphosphate + L-Glutamate <=> L-Glutamine + 5-Phospho-alpha-D-ribose 1-diphosphate + H2O (R01072, EC 2.4.2.14). Catalysed by amidophosphoribosyltransferase: ET471_03790.
(2) 5-Phosphoribosylamine => 5'-Phosphoribosylglycinamide. ATP + 5-Phosphoribosylamine + Glycine <=> ADP + Orthophosphate + 5'-Phosphoribosylglycinamide (R04144, EC 6.3.4.13). Catalysed by phosphoribosylamine---glycine ligase: purD (ET471_04100).
(3) 5'-Phosphoribosylglycinamide => 5'-Phosphoribosyl-N-formylglycinamide. 10-Formyltetrahydrofolate + 5'-Phosphoribosylglycinamide <=> Tetrahydrofolate + 5'-Phosphoribosyl-N-formylglycinamide (R04325, EC 2.1.2.2). Catalysed by phosphoribosylglycinamide formyltransferase 1: ET471_09135. Alternatively: Formate + ATP + 5'-Phosphoribosylglycinamide <=> ADP + Orthophosphate + 5'-Phosphoribosyl-N-formylglycinamide (R06974, EC 6.3.1.21). Catalysed by phosphoribosylglycinamide formyltransferase 2: ET471_04135.
(4) 5'-Phosphoribosyl-N-formylglycinamide => 2-(Formamido)-N1-(5'-phosphoribosyl)acetamidine. ATP + 5'-Phosphoribosyl-N-formylglycinamide + L-Glutamine + H2O <=> ADP + Orthophosphate + 2-(Formamido)-N1-(5'-phosphoribosyl)acetamidine + L-Glutamate (R04463, EC 6.3.5.3). Catalysed by phosphoribosylformylglycinamidine synthase subunit PurS: purS (ET471_04065); phosphoribosylformylglycinamidine synthase subunit PurQ / glutaminase: purQ (ET471_04060); phosphoribosylformylglycinamidine synthase subunit PurL: purL (ET471_03960).
(5) 2-(Formamido)-N1-(5'-phosphoribosyl)acetamidine => Aminoimidazole ribotide. ATP + 2-(Formamido)-N1-(5'-phosphoribosyl)acetamidine <=> ADP + Orthophosphate + Aminoimidazole ribotide (R04208, EC 6.3.3.1). Catalysed by phosphoribosylformylglycinamidine cyclo-ligase: ET471_03785.
(6) Aminoimidazole ribotide => 5-Carboxyamino-1-(5-phospho-D-ribosyl)imidazole. ATP + Aminoimidazole ribotide + HCO3- <=> ADP + Orthophosphate + 5-Carboxyamino-1-(5-phospho-D-ribosyl)imidazole (R07404, EC 6.3.4.18). Catalysed by 5-(carboxyamino)imidazole ribonucleotide synthase: ET471_01800.
(7) 5-Carboxyamino-1-(5-phospho-D-ribosyl)imidazole <=> 1-(5-Phospho-D-ribosyl)-5-amino-4-imidazolecarboxylate (R07405, EC 5.4.99.18). Catalysed by 5-(carboxyamino)imidazole ribonucleotide mutase: purE (ET471_01795).
(8) 1-(5-Phospho-D-ribosyl)-5-amino-4-imidazolecarboxylate <=> 1-(5'-Phosphoribosyl)-5-amino-4-(N-succinocarboxamide)-imidazole. ATP + 1-(5-Phospho-D-ribosyl)-5-amino-4-imidazolecarboxylate + L-Aspartate <=> ADP + Orthophosphate + 1-(5'-Phosphoribosyl)-5-amino-4-(N-succinocarboxamide)-imidazole (R04591, EC 6.3.2.6). Catalysed by phosphoribosylaminoimidazole-succinocarboxamide synthase: ET471_04095.
(9) 1-(5'-Phosphoribosyl)-5-amino-4-(N-succinocarboxamide)-imidazole <=> 1-(5'-Phosphoribosyl)-5-amino-4-imidazolecarboxamide. 1-(5'-Phosphoribosyl)-5-amino-4-(N-succinocarboxamide)-imidazole <=> Fumarate + 1-(5'-Phosphoribosyl)-5-amino-4-imidazolecarboxamide (R04559, EC 4.3.2.2). Catalysed by adenylosuccinate lyase: ET471_04440.
(10) 1-(5'-Phosphoribosyl)-5-amino-4-imidazolecarboxamide => 1-(5'-Phosphoribosyl)-5-formamido-4-imidazolecarboxamide. Reaction R04560 or R06975. No gene is listed for this step.
(11) 1-(5'-Phosphoribosyl)-5-formamido-4-imidazolecarboxamide <=> IMP. Reaction R01127. No gene is listed for this step.

[Adenine ribonucleotide degradation, AMP => Urate (module M00958, partly present)]
(1) AMP => IMP. Reaction R00181. No gene is listed for this step.
(2) IMP => Inosine. IMP + H2O <=> Inosine + Orthophosphate (R01126, EC 3.1.3.5). Catalysed by 5'-nucleotidase: ET471_03800; 5'-nucleotidase: ET471_04145.
(3) From the substrate of step 1: AMP => Adenosine. AMP + H2O <=> Adenosine + Orthophosphate (R00183, EC 3.1.3.5). Catalysed by 5'-nucleotidase: ET471_03800; 5'-nucleotidase: ET471_04145.
(4) Adenosine => Inosine. Adenosine + H2O <=> Inosine + Ammonia (R01560, EC 3.5.4.4). Catalysed by adenosine deaminase: ET471_08455, ET471_10165; purine-nucleoside/S-methyl-5'-thioadenosine phosphorylase / adenosine deaminase: pgeF (ET471_11895).
(5) Inosine <=> Hypoxanthine. Inosine + Orthophosphate <=> Hypoxanthine + alpha-D-Ribose 1-phosphate (R01863, EC 2.4.2.1). Catalysed by purine-nucleoside phosphorylase: ET471_10190; purine-nucleoside/S-methyl-5'-thioadenosine phosphorylase / adenosine deaminase: pgeF; purine/pyrimidine-nucleoside phosphorylase: ET471_05950.
(6) Hypoxanthine => Xanthine. Reaction R01768 or R01769. No gene is listed for this step.
(7) Xanthine => Urate. Reaction R02103 or R02107. No gene is listed for this step.

[Guanine ribonucleotide degradation, GMP => Urate (module M00959, partly present)]
(1) GMP => Guanosine. GMP + H2O <=> Guanosine + Orthophosphate (R01227, EC 3.1.3.5). Catalysed by 5'-nucleotidase: ET471_03800; 5'-nucleotidase: ET471_04145.
(2) Guanosine <=> Guanine. Guanosine + Orthophosphate <=> Guanine + alpha-D-Ribose 1-phosphate (R02147, EC 2.4.2.1). Catalysed by purine-nucleoside phosphorylase: ET471_10190; purine-nucleoside/S-methyl-5'-thioadenosine phosphorylase / adenosine deaminase: pgeF; purine/pyrimidine-nucleoside phosphorylase: ET471_05950.
(3) Guanine => Xanthine. Reaction R01676. No gene is listed for this step.
(4) Xanthine => Urate. Reaction R02103 or R02107. No gene is listed for this step.

[Further reactions]
  D-Ribose 5-phosphate => 5-Phospho-alpha-D-ribose 1-diphosphate. ATP + D-Ribose 5-phosphate <=> AMP + 5-Phospho-alpha-D-ribose 1-diphosphate (R01049, EC 2.7.6.1). Catalysed by ribose-phosphate pyrophosphokinase: ET471_02405.
  1-(5'-Phosphoribosyl)-5-amino-4-imidazolecarboxamide <=> 5-Amino-4-imidazolecarboxyamide. 1-(5'-Phosphoribosyl)-5-amino-4-imidazolecarboxamide + Diphosphate <=> 5-Amino-4-imidazolecarboxyamide + 5-Phospho-alpha-D-ribose 1-diphosphate (R04378, EC 2.4.2.7). Catalysed by adenine phosphoribosyltransferase: ET471_14665.
  Adenine => Hypoxanthine. Adenine + H2O <=> Hypoxanthine + Ammonia (R01244, EC 3.5.4.2). Catalysed by adenine deaminase: ET471_11585.
  Hypoxanthine => IMP. IMP + Diphosphate <=> Hypoxanthine + 5-Phospho-alpha-D-ribose 1-diphosphate (R01132, EC 2.4.2.8). Catalysed by hypoxanthine phosphoribosyltransferase: hpt (ET471_03350).
  Adenine <=> Deoxyadenosine. Deoxyadenosine + Orthophosphate <=> Adenine + 2-Deoxy-D-ribose 1-phosphate (R02557, EC 2.4.2.1). Catalysed by purine-nucleoside phosphorylase: ET471_10190.
  dAMP <=> dADP. ATP + dAMP <=> ADP + dADP (R01547, EC 2.7.4.3). Catalysed by adenylate kinase: ET471_08675.
  dAMP <=> Deoxyadenosine. dAMP + H2O <=> Deoxyadenosine + Orthophosphate (R02088, EC 3.1.3.5). Catalysed by 5'-nucleotidase: ET471_03800; 5'-nucleotidase: ET471_04145.
  Deoxyadenosine => Deoxyinosine. Deoxyadenosine + H2O <=> Deoxyinosine + Ammonia (R02556, EC 3.5.4.4). Catalysed by adenosine deaminase: ET471_08455, ET471_10165.
  Deoxyinosine <=> Hypoxanthine. Deoxyinosine + Orthophosphate <=> Hypoxanthine + 2-Deoxy-D-ribose 1-phosphate (R02748, EC 2.4.2.1). Catalysed by purine-nucleoside phosphorylase: ET471_10190.
  AMP <=> Adenine. AMP + Diphosphate <=> Adenine + 5-Phospho-alpha-D-ribose 1-diphosphate (R00190, EC 2.4.2.7). Catalysed by adenine phosphoribosyltransferase: ET471_14665.
  Adenosine <=> Adenine. Adenosine + Orthophosphate <=> Adenine + alpha-D-Ribose 1-phosphate (R01561, EC 2.4.2.1). Catalysed by purine-nucleoside phosphorylase: ET471_10190; purine-nucleoside/S-methyl-5'-thioadenosine phosphorylase / adenosine deaminase: pgeF; purine/pyrimidine-nucleoside phosphorylase: ET471_05950.
  Xanthine => Xanthosine 5'-phosphate. Xanthosine 5'-phosphate + Diphosphate <=> Xanthine + 5-Phospho-alpha-D-ribose 1-diphosphate (R02142, EC 2.4.2.8). Catalysed by hypoxanthine phosphoribosyltransferase: hpt.
  Xanthosine 5'-phosphate => Xanthosine. Xanthosine 5'-phosphate + H2O <=> Xanthosine + Orthophosphate (R02719, EC 3.1.3.5). Catalysed by 5'-nucleotidase: ET471_03800; 5'-nucleotidase: ET471_04145.
  Xanthosine <=> Xanthine. Xanthosine + Orthophosphate <=> Xanthine + alpha-D-Ribose 1-phosphate (R02297, EC 2.4.2.1). Catalysed by purine-nucleoside phosphorylase: ET471_10190; purine/pyrimidine-nucleoside phosphorylase: ET471_05950.
  ADP => P1,P4-Bis(5'-adenosyl)tetraphosphate. ADP + ATP <=> Orthophosphate + P1,P4-Bis(5'-adenosyl)tetraphosphate (R00126, EC 2.7.7.53). Catalysed by ATP adenylyltransferase: ET471_14740.
  ATP => 3',5'-Cyclic AMP. ATP <=> 3',5'-Cyclic AMP + Diphosphate (R00089, EC 4.6.1.1). Catalysed by adenylate cyclase: ET471_10280.
  ATP => dATP. ATP + Formate <=> dATP + CO2 + H2O (R11634, EC 1.1.98.6). Catalysed by ribonucleoside-triphosphate reductase (formate): ET471_06090, nrdD (ET471_17405).
  GMP => IMP. IMP + Ammonia + NADP+ <=> GMP + NADPH + H+ (R01134, EC 1.7.1.7). Catalysed by GMP reductase: ET471_15300.
  Guanine => GMP. GMP + Diphosphate <=> Guanine + 5-Phospho-alpha-D-ribose 1-diphosphate (R01229, EC 2.4.2.8). Catalysed by hypoxanthine phosphoribosyltransferase: hpt.
  dGTP => dGMP. dGTP + H2O <=> dGMP + Diphosphate (R01855, EC 3.6.1.-). Catalysed by XTP/dITP diphosphohydrolase: rdgB (ET471_10595).
  dGMP <=> Deoxyguanosine. dGMP + H2O <=> Deoxyguanosine + Orthophosphate (R01968, EC 3.1.3.5). Catalysed by 5'-nucleotidase: ET471_03800; 5'-nucleotidase: ET471_04145.
  dGMP <=> dGDP. ATP + dGMP <=> ADP + dGDP (R02090, EC 2.7.4.8). Catalysed by guanylate kinase: ET471_14420.
  N6-Succino-2-amino-2'-deoxyadenylate => dZMP. N6-Succino-2-amino-2'-deoxyadenylate <=> dZMP + Fumarate (R12851, EC 4.3.2.2). Catalysed by adenylosuccinate lyase: ET471_04440.
  dZMP => dZDP. dZMP + ATP <=> dZDP + ADP (R12852, EC 2.7.4.8). Catalysed by guanylate kinase: ET471_14420.
  dZDP => dZTP. dZDP + ATP <=> dZTP + ADP (R12853, EC 2.7.4.6). Catalysed by nucleoside-diphosphate kinase: ET471_11255.
  Deoxyguanosine <=> Guanine. Deoxyguanosine + Orthophosphate <=> Guanine + 2-Deoxy-D-ribose 1-phosphate (R01969, EC 2.4.2.1). Catalysed by purine-nucleoside phosphorylase: ET471_10190.
  dGTP => Deoxyguanosine. dGTP + H2O <=> Deoxyguanosine + Triphosphate (R01856, EC 3.1.5.1). Catalysed by dGTPase: ET471_16610.
  GTP => Guanosine 3'-diphosphate 5'-triphosphate. ATP + GTP <=> AMP + Guanosine 3'-diphosphate 5'-triphosphate (R00429, EC 2.7.6.5). Catalysed by GTP diphosphokinase / guanosine-3',5'-bis(diphosphate) 3'-diphosphatase: ET471_14660; GTP pyrophosphokinase: ET471_17030.
  Guanosine 3'-diphosphate 5'-triphosphate <=> Guanosine 3',5'-bis(diphosphate). Guanosine 3'-diphosphate 5'-triphosphate + H2O <=> Guanosine 3',5'-bis(diphosphate) + Orthophosphate (R03409, EC 3.6.1.11, 3.6.1.40). Catalysed by exopolyphosphatase / guanosine-5'-triphosphate,3'-diphosphate pyrophosphatase: ET471_02185, ET471_04480.
  Guanosine 3',5'-bis(diphosphate) <=> GDP. Guanosine 3',5'-bis(diphosphate) + H2O <=> GDP + Diphosphate (R00336, EC 3.1.7.2). Catalysed by GTP diphosphokinase / guanosine-3',5'-bis(diphosphate) 3'-diphosphatase: ET471_14660.
  GTP => 3',5'-Cyclic GMP. GTP <=> 3',5'-Cyclic GMP + Diphosphate (R00434, EC 4.6.1.1). Catalysed by adenylate cyclase: ET471_10280.
  GTP => dGTP. GTP + Formate <=> dGTP + CO2 + H2O (R11633, EC 1.1.98.6). Catalysed by ribonucleoside-triphosphate reductase (formate): ET471_06090, nrdD.
  IDP <=> ITP. ATP + IDP <=> ADP + ITP (R00722, EC 2.7.4.6). Catalysed by nucleoside-diphosphate kinase: ET471_11255.
  ITP => IMP. ITP + H2O <=> IMP + Diphosphate (R00720, EC 3.6.1.66). Catalysed by XTP/dITP diphosphohydrolase: rdgB.
  alpha-D-Ribose 1-phosphate <=> D-Ribose 5-phosphate (R01057, EC 5.4.2.2). Catalysed by phosphoglucomutase: ET471_06210.
  XTP => Xanthosine 5'-phosphate. XTP + H2O <=> Xanthosine 5'-phosphate + Diphosphate (R02720, EC 3.6.1.66). Catalysed by XTP/dITP diphosphohydrolase: rdgB.
  dIDP <=> dITP. ATP + dIDP <=> ADP + dITP (R03530, EC 2.7.4.6). Catalysed by nucleoside-diphosphate kinase: ET471_11255.
  dITP => 2'-Deoxyinosine 5'-phosphate. dITP + H2O <=> 2'-Deoxyinosine 5'-phosphate + Diphosphate (R03531, EC 3.6.1.66). Catalysed by XTP/dITP diphosphohydrolase: rdgB.
  Sulfate => Adenylyl sulfate. ATP + Sulfate <=> Diphosphate + Adenylyl sulfate (R00529, EC 2.7.7.4). Catalysed by sulfate adenylyltransferase subunit 1: ET471_09050; sulfate adenylyltransferase subunit 2: cysD (ET471_09055).
  Adenylyl sulfate => P1,P4-Bis(5'-adenosyl)tetraphosphate. Adenylyl sulfate + ATP <=> Sulfate + P1,P4-Bis(5'-adenosyl)tetraphosphate (R01618, EC 2.7.7.53). Catalysed by ATP adenylyltransferase: ET471_14740.

[Modules complete in this genome]
  Adenine ribonucleotide biosynthesis, IMP => ADP,ATP (M00049)
  Guanine ribonucleotide biosynthesis, IMP => GDP,GTP (M00050)
  Deoxyribonucleotide biosynthesis, ADP/GDP/CDP/UDP => dATP/dGTP/dCTP/dUTP (M00053)
  PRPP biosynthesis, ribose-5P => PRPP (M00005)
